A KEGG organism pathway
Organism: Pseudoalteromonas piscicida (Prokaryotes > Bacteria > other Gammaproteobacteria > Pseudoalteromonas)
Derived from the reference map by orthology, which does not show that the pathway is active here.

Interactions and regulation (reference wiring, genes placed by orthology):
* Key: -> activation, -| inhibition, => induced expression, =| repressed expression, --- binding, -+- dissociation, ..> indirect effect, -/- lost interaction, ... state change.
* B1L02_06330 [ampC] -| beta-Lactam antibiotics
* beta-Lactam antibiotics -> B1L02_03315 [ampG] (indirect effect)
* B1L02_03315 [ampG] -> B1L02_21690 [nagZ] (indirect effect)

Genes:
* B1L02_03315: MFS transporter [K08218]
* B1L02_21690: glycosyl hydrolase family 3 [K01207; EC 3.2.1.52]
* B1L02_06330: serine hydrolase [K01467; EC 3.5.2.6]

This pathway is beta-Lactam resistance - Pseudoalteromonas piscicida.
KEGG pathway ppis01501
Class: Human Diseases > Drug resistance: antimicrobial
